Cell cycle > interphase
Chondrus crispus, MapMan bin assignment (Mercator4 X4, Ensembl Plants 39)

Identifier: 13.2
Parent bin: Cell cycle
Child terms with annotated genes: Cell cycle > interphase > G1 phase (5); Cell cycle > interphase > DNA replication (39)

Cell cycle > interphase > G1 phase (5):
CHC_T00009202001, CHC_T00010328001, CHC_T00004865001, CHC_T00003626001, CHC_T00005080001

Cell cycle > interphase > DNA replication (39):
- CHC_T00000005001 (hypothetical protein)
- CHC_T00000595001 (hypothetical protein)
- CHC_T00001238001 (hypothetical protein)
- CHC_T00001637001 (hypothetical protein)
- CHC_T00001920001 (hypothetical protein)
- CHC_T00001921001 (hypothetical protein)
- CHC_T00001941001 (hypothetical protein)
- CHC_T00002866001 (hypothetical protein)
- CHC_T00003199001 (hypothetical protein)
- CHC_T00003365001 (hypothetical protein)
- CHC_T00003399001 (hypothetical protein)
- CHC_T00003762001 (hypothetical protein)
- CHC_T00005398001 (hypothetical protein)
- CHC_T00005835001 (hypothetical protein)
- CHC_T00006305001 (hypothetical protein)
- CHC_T00006731001 (hypothetical protein)
- CHC_T00007170001 (hypothetical protein)
- CHC_T00007205001 (hypothetical protein)
- CHC_T00007752001 (hypothetical protein)
- CHC_T00008124001 (hypothetical protein)
- CHC_T00008506001 (DNA replication licensing factor MCM4)
- CHC_T00008522001 (DNA replication complex GINS protein PSF2)
- CHC_T00008579001 (DNA topoisomerase)
- CHC_T00008686001 (DNA replication licensing factor MCM8)
- CHC_T00008755001 (origin recognition complex subunit 5, ORC5)
- CHC_T00008776001 (cell division control protein 6, CDC6)
- CHC_T00008805001 (DNA replication complex GINS protein PSF2, the protein is not entire)
- CHC_T00008889001 (DNA replication licensing factor MCM9)
- CHC_T00008928001 (DNA replication complex GINS protein sld5)
- CHC_T00009274001 (DNA replication licensing factor MCM6)
- CHC_T00009337001 (DNA replication complex GINS protein PSF1)
- CHC_T00009484001 (DNA replication factor C complex subunit 1, RFc1)
- CHC_T00010052001 (DNA polymerase alpha catalytic subunit)
- CHC_T00010089001 (DNA replication pre-initiation complex subunit Cdc45)
- CHC_T00010129001 (DNA replication complex GINS protein psf3)
- CHC_T00010212001 (origin recognition complex subunit 2, ORC2)
- CHC_T00010250001 (DNA Ligase I)
- CHC_T00010294001 (DNA replication licensing factor mcm7)
- CHC_T00010302001 (proliferating cellular nuclear antigen, PCNA)
